# Glycerophospholipid metabolism - Carnobacterium sp. 17-4
KEGG pathway crn00564
Organism: Carnobacterium sp. 17-4 (Prokaryotes > Bacteria > Bacilli > Carnobacterium)
Derived from the reference map by orthology, which does not show that the pathway is active here.
Class: Metabolism > Lipid metabolism

Phosphatidylethanolamine (PE) biosynthesis, PA => PS => PE (module M00093, complete in this genome)
Step 1: Phosphatidate => CDP-diacylglycerol. CTP + Phosphatidate <=> Diphosphate + CDP-diacylglycerol (R01799, EC 2.7.7.41). Catalysed by phosphatidate cytidylyltransferase: cdsA1 (CAR_c10800).
Step 2: CDP-diacylglycerol => Phosphatidylserine. CDP-diacylglycerol + L-Serine <=> CMP + Phosphatidylserine (R01800, EC 2.7.8.8). Catalysed by CDP-diacylglycerol---serine O-phosphatidyltransferase: pssA (CAR_c23290).
Step 3: Phosphatidylserine => Phosphatidylethanolamine. Phosphatidylserine <=> Phosphatidylethanolamine + CO2 (R02055, EC 4.1.1.65). Catalysed by phosphatidylserine decarboxylase: psd (CAR_c23300).

Further reactions
  1,2-Diacyl-sn-glycerol => Phosphatidate. ATP + 1,2-Diacyl-sn-glycerol <=> ADP + Phosphatidate (R02240, EC 2.7.1.107). Catalysed by diacylglycerol kinase (ATP): dagK2 (CAR_c16260), CAR_c14020.
  sn-Glycero-3-phosphocholine => sn-Glycerol 3-phosphate + Choline. sn-Glycero-3-phosphocholine + H2O <=> Choline + sn-Glycerol 3-phosphate (R01030, EC 3.1.4.46). Catalysed by glycerophosphoryl diester phosphodiesterase: yqiK (CAR_c13160).
  sn-Glycerol 3-phosphate <=> Glycerone phosphate. sn-Glycerol 3-phosphate + NAD+ <=> Glycerone phosphate + NADH + H+ (R00842, EC 1.1.1.94). Catalysed by glycerol-3-phosphate dehydrogenase (NAD(P)+): gpsA (CAR_c03870).
  1-Acyl-sn-glycerol 3-phosphate => Phosphatidate. Phosphatidate + CoA <=> 1-Acyl-sn-glycerol 3-phosphate + Acyl-CoA (R02241, EC 2.3.1.51). Catalysed by 1-acyl-sn-glycerol-3-phosphate acyltransferase: plsC (CAR_c10730).
  sn-Glycerol 3-phosphate <=> Glycerone phosphate. sn-Glycerol 3-phosphate + NADP+ <=> Glycerone phosphate + NADPH + H+ (R00844, EC 1.1.1.94). Catalysed by glycerol-3-phosphate dehydrogenase (NAD(P)+): gpsA.
  sn-Glycerol 3-phosphate <=> Glycerone phosphate. sn-Glycerol 3-phosphate + Oxygen <=> Glycerone phosphate + Hydrogen peroxide (R00846, EC 1.1.3.21). Catalysed by alpha-glycerophosphate oxidase: glpO2 (CAR_c15150), glpO1 (CAR_c01070).
  sn-Glycerol 3-phosphate => 1-Acyl-sn-glycerol 3-phosphate. Acyl phosphate + sn-Glycerol 3-phosphate <=> 1-Acyl-sn-glycerol 3-phosphate + Orthophosphate (R12241, EC 2.3.1.275). Catalysed by acyl phosphate:glycerol-3-phosphate acyltransferase: plsY (CAR_c12460).
  sn-Glycero-3-phosphoethanolamine => Ethanolamine + sn-Glycerol 3-phosphate. sn-Glycero-3-phosphoethanolamine + H2O <=> Ethanolamine + sn-Glycerol 3-phosphate (R01470, EC 3.1.4.46). Catalysed by glycerophosphoryl diester phosphodiesterase: yqiK.
  CDP-diacylglycerol => Phosphatidylglycerophosphate. CDP-diacylglycerol + sn-Glycerol 3-phosphate <=> CMP + Phosphatidylglycerophosphate (R01801, EC 2.7.8.5). Catalysed by CDP-diacylglycerol---glycerol-3-phosphate 3-phosphatidyltransferase: pgsA (CAR_c06830).
  CDP-diacylglycerol + Phosphatidylglycerol => Cardiolipin. Phosphatidylglycerol + CDP-diacylglycerol <=> Cardiolipin + CMP (R02030, EC 2.7.8.41). Catalysed by cardiolipin synthase (CMP-forming): CAR_c12980.
  Phosphatidylglycerol => Cardiolipin. 2 Phosphatidylglycerol <=> Cardiolipin + Glycerol (R07390, EC 2.7.8.-). Catalysed by cardiolipin synthase A/B: clsA (CAR_c09530).

Compounds on the reference map, across all species
Acyl-CoA; L-Serine; Acetaldehyde; sn-Glycerol 3-phosphate; Glycerone phosphate; Choline; Phosphatidylcholine; Ethanolamine; CDP-diacylglycerol; CDP-choline; Phosphatidylglycerol; Ethanolamine phosphate; Phosphatidylethanolamine; Phosphatidate; CDP-glycerol; CDP-ethanolamine; Choline phosphate; sn-Glycerol 1-phosphate; 1,2-Diacyl-sn-glycerol; sn-Glycero-3-phosphocholine; 1-Acyl-sn-glycerol 3-phosphate; 1-Phosphatidyl-D-myo-inositol; N-Methylethanolamine phosphate; sn-Glycero-3-phosphoethanolamine; Phosphatidyl-N-methylethanolamine; Acetylcholine; Phosphatidylserine; Acylglycerone phosphate; 1-Acylglycerophosphoinositol; L-Serine-phosphoethanolamine; Phosphatidylglycerophosphate; 2-Acyl-sn-glycerol 3-phosphate; 1-Acyl-sn-glycero-3-phosphocholine; 2-Acyl-sn-glycero-3-phosphocholine; Phosphatidyl-N-dimethylethanolamine; 1-Acyl-sn-glycero-3-phosphoethanolamine; 3-(O-Geranylgeranyl)-sn-glycerol 1-phosphate; 2,3-Bis-(O-geranylgeranyl)-sn-glycerol 1-phosphate; 2-Acyl-sn-glycero-3-phosphoethanolamine; 2-Acyl-sn-glycero-3-phosphoserine; Aminoacyl-phosphatidylglycerol; Cardiolipin; Triethanolamine; Diethanolamine; Phosphodimethylethanolamine; CDP-2,3-bis-(O-geranylgeranyl)-sn-glycerol; 1-Acyl-sn-glycero-3-phosphoserine; 1-Acyl-sn-glycero-3-phosphoglycerol; Monolysocardiolipin; Diacylglycerylhomoserine; Diacylglyceryl-N,N,N-trimethylhomoserine; 2,3-Bis-(O-geranylgeranyl)-sn-glycero-1-phospho-L-serine; 2,3-Bis-(O-phytanyl)-sn-glycerol 1-phosphate; Heptaprenylglyceryl phosphate; Heptaprenylglycerol; Diacetylheptaprenylglycerol

Modules complete in this genome
  Phosphatidylethanolamine (PE) biosynthesis, PA => PS => PE (M00093)

Related pathways
  Glycolysis / Gluconeogenesis; Glycine, serine and threonine metabolism; Glycerolipid metabolism; Inositol phosphate metabolism; Pyruvate metabolism
